A KEGG organism pathway
Organism: Candidatus Methylopumilus rimovensis (Prokaryotes > Bacteria > Betaproteobacteria > Methylopumilus)
Derived from the reference map by orthology, which does not show that the pathway is active here.
Only part of this genome's gene assignments is listed here.

Reaction sequence 1 (genes listed for only part of it):
(1) 5-Phospho-alpha-D-ribose 1-diphosphate + L-Glutamine => 5-Phosphoribosylamine. 5-Phosphoribosylamine + Diphosphate + L-Glutamate <=> L-Glutamine + 5-Phospho-alpha-D-ribose 1-diphosphate + H2O (R01072, EC 2.4.2.14). Catalysed by amidophosphoribosyltransferase: purF (FIT61_03680).
(2) 5-Phosphoribosylamine => 5'-Phosphoribosylglycinamide. ATP + 5-Phosphoribosylamine + Glycine <=> ADP + Orthophosphate + 5'-Phosphoribosylglycinamide (R04144, EC 6.3.4.13). Catalysed by phosphoribosylamine---glycine ligase: purD (FIT61_05605).
(3) 5'-Phosphoribosylglycinamide => 5'-Phosphoribosyl-N-formylglycinamide. Reaction R04325 or R06974.
(4) 5'-Phosphoribosyl-N-formylglycinamide => 2-(Formamido)-N1-(5'-phosphoribosyl)acetamidine. ATP + 5'-Phosphoribosyl-N-formylglycinamide + L-Glutamine + H2O <=> ADP + Orthophosphate + 2-(Formamido)-N1-(5'-phosphoribosyl)acetamidine + L-Glutamate (R04463, EC 6.3.5.3). Catalysed by phosphoribosylformylglycinamidine synthase: purL (FIT61_04790).
(5) 2-(Formamido)-N1-(5'-phosphoribosyl)acetamidine => Aminoimidazole ribotide. ATP + 2-(Formamido)-N1-(5'-phosphoribosyl)acetamidine <=> ADP + Orthophosphate + Aminoimidazole ribotide (R04208, EC 6.3.3.1). Catalysed by phosphoribosylformylglycinamidine cyclo-ligase: purM (FIT61_06155).
(6) Aminoimidazole ribotide => 5-Carboxyamino-1-(5-phospho-D-ribosyl)imidazole. Reaction R07404.
(7) 5-Carboxyamino-1-(5-phospho-D-ribosyl)imidazole <=> 1-(5-Phospho-D-ribosyl)-5-amino-4-imidazolecarboxylate (R07405, EC 5.4.99.18). Catalysed by 5-(carboxyamino)imidazole ribonucleotide mutase: purE (FIT61_05240).
(8) 1-(5-Phospho-D-ribosyl)-5-amino-4-imidazolecarboxylate <=> 1-(5'-Phosphoribosyl)-5-amino-4-(N-succinocarboxamide)-imidazole. Reaction R04591.
(9) 1-(5'-Phosphoribosyl)-5-amino-4-(N-succinocarboxamide)-imidazole <=> 1-(5'-Phosphoribosyl)-5-amino-4-imidazolecarboxamide. 1-(5'-Phosphoribosyl)-5-amino-4-(N-succinocarboxamide)-imidazole <=> Fumarate + 1-(5'-Phosphoribosyl)-5-amino-4-imidazolecarboxamide (R04559, EC 4.3.2.2). Catalysed by adenylosuccinate lyase: purB (FIT61_04610).
(10) 1-(5'-Phosphoribosyl)-5-amino-4-imidazolecarboxamide => 1-(5'-Phosphoribosyl)-5-formamido-4-imidazolecarboxamide. 10-Formyltetrahydrofolate + 1-(5'-Phosphoribosyl)-5-amino-4-imidazolecarboxamide <=> Tetrahydrofolate + 1-(5'-Phosphoribosyl)-5-formamido-4-imidazolecarboxamide (R04560, EC 2.1.2.3). Catalysed by phosphoribosylaminoimidazolecarboxamide formyltransferase / IMP cyclohydrolase: purH (FIT61_05600).
(11) 1-(5'-Phosphoribosyl)-5-formamido-4-imidazolecarboxamide <=> IMP. IMP + H2O <=> 1-(5'-Phosphoribosyl)-5-formamido-4-imidazolecarboxamide (R01127, EC 3.5.4.10). Catalysed by phosphoribosylaminoimidazolecarboxamide formyltransferase / IMP cyclohydrolase: purH.

Reaction sequence 2 (genes listed for only part of it):
(1) IMP => N6-(1,2-Dicarboxyethyl)-AMP. Reaction R01135.
(2) N6-(1,2-Dicarboxyethyl)-AMP => AMP. N6-(1,2-Dicarboxyethyl)-AMP <=> Fumarate + AMP (R01083, EC 4.3.2.2). Catalysed by adenylosuccinate lyase: purB.
(3) AMP <=> ADP. Reaction R00127 or R00333.
(4) ADP <=> ATP. ATP + NDP <=> ADP + Nucleoside triphosphate (R00331, EC 2.7.4.6). Catalysed by nucleoside-diphosphate kinase: FIT61_02815.

Reaction sequence 3 (genes listed for only part of it):
(1) IMP => Xanthosine 5'-phosphate. IMP + NAD+ + H2O <=> Xanthosine 5'-phosphate + NADH + H+ (R01130, EC 1.1.1.205). Catalysed by IMP dehydrogenase: guaB (FIT61_02540).
(2) Xanthosine 5'-phosphate => GMP. ATP + Xanthosine 5'-phosphate + Ammonia <=> AMP + Diphosphate + GMP (R01230, EC 6.3.5.2). Catalysed by GMP synthase (glutamine-hydrolysing): guaA (FIT61_02535). Alternatively: ATP + Xanthosine 5'-phosphate + L-Glutamine + H2O <=> AMP + Diphosphate + GMP + L-Glutamate (R01231, EC 6.3.5.2). Catalysed by GMP synthase (glutamine-hydrolysing): guaA.
(3) GMP <=> GDP. Reaction R00332.
(4) GDP <=> GTP. ATP + GDP <=> ADP + GTP (R00330, EC 2.7.4.6). Catalysed by nucleoside-diphosphate kinase: FIT61_02815.

Reaction sequence 4 (genes listed for only part of it):
(1) AMP => IMP. Reaction R00181.
(2) IMP => Inosine. IMP + H2O <=> Inosine + Orthophosphate (R01126, EC 3.1.3.5). Catalysed by 5'/3'-nucleotidase: surE (FIT61_04625).
(3) From the substrate of step 1: AMP => Adenosine. AMP + H2O <=> Adenosine + Orthophosphate (R00183, EC 3.1.3.5). Catalysed by 5'/3'-nucleotidase: surE.
(4) Adenosine => Inosine. Adenosine + H2O <=> Inosine + Ammonia (R01560, EC 3.5.4.4). Catalysed by purine-nucleoside/S-methyl-5'-thioadenosine phosphorylase / adenosine deaminase: pgeF (FIT61_02870).
(5) Inosine <=> Hypoxanthine. Inosine + Orthophosphate <=> Hypoxanthine + alpha-D-Ribose 1-phosphate (R01863, EC 2.4.2.1). Catalysed by purine-nucleoside/S-methyl-5'-thioadenosine phosphorylase / adenosine deaminase: pgeF.
(6) Hypoxanthine => Xanthine. Reaction R01768 or R01769.
(7) Xanthine => Urate. Reaction R02103 or R02107.

Reaction sequence 5 (genes listed for only part of it):
(1) GMP => Guanosine. GMP + H2O <=> Guanosine + Orthophosphate (R01227, EC 3.1.3.5). Catalysed by 5'/3'-nucleotidase: surE.
(2) Guanosine <=> Guanine. Guanosine + Orthophosphate <=> Guanine + alpha-D-Ribose 1-phosphate (R02147, EC 2.4.2.1). Catalysed by purine-nucleoside/S-methyl-5'-thioadenosine phosphorylase / adenosine deaminase: pgeF.
(3) Guanine => Xanthine. Reaction R01676.
(4) Xanthine => Urate. Reaction R02103 or R02107.

Further reactions:
  dADP <=> dATP. ATP + dADP <=> ADP + dATP (R01137, EC 2.7.4.6). Catalysed by nucleoside-diphosphate kinase: FIT61_02815.
  dAMP <=> Deoxyadenosine. dAMP + H2O <=> Deoxyadenosine + Orthophosphate (R02088, EC 3.1.3.5). Catalysed by 5'/3'-nucleotidase: surE.
  Adenosine <=> Adenine. Adenosine + Orthophosphate <=> Adenine + alpha-D-Ribose 1-phosphate (R01561, EC 2.4.2.1). Catalysed by purine-nucleoside/S-methyl-5'-thioadenosine phosphorylase / adenosine deaminase: pgeF.
  Xanthosine 5'-phosphate => Xanthosine. Xanthosine 5'-phosphate + H2O <=> Xanthosine + Orthophosphate (R02719, EC 3.1.3.5). Catalysed by 5'/3'-nucleotidase: surE.
  dGDP <=> dGTP. ATP + dGDP <=> ADP + dGTP (R01857, EC 2.7.4.6). Catalysed by nucleoside-diphosphate kinase: FIT61_02815.
  dGTP => dGMP. dGTP + H2O <=> dGMP + Diphosphate (R01855, EC 3.6.1.-). Catalysed by XTP/dITP diphosphohydrolase: rdgB (FIT61_00150).
  dGMP <=> Deoxyguanosine. dGMP + H2O <=> Deoxyguanosine + Orthophosphate (R01968, EC 3.1.3.5). Catalysed by 5'/3'-nucleotidase: surE.
  N6-Succino-2-amino-2'-deoxyadenylate => dZMP. N6-Succino-2-amino-2'-deoxyadenylate <=> dZMP + Fumarate (R12851, EC 4.3.2.2). Catalysed by adenylosuccinate lyase: purB.
  dZDP => dZTP. dZDP + ATP <=> dZTP + ADP (R12853, EC 2.7.4.6). Catalysed by nucleoside-diphosphate kinase: FIT61_02815.
  IDP <=> ITP. ATP + IDP <=> ADP + ITP (R00722, EC 2.7.4.6). Catalysed by nucleoside-diphosphate kinase: FIT61_02815.
  ITP => IMP. ITP + H2O <=> IMP + Diphosphate (R00720, EC 3.6.1.66). Catalysed by XTP/dITP diphosphohydrolase: rdgB.
  alpha-D-Ribose 1-phosphate <=> D-Ribose 5-phosphate (R01057, EC 5.4.2.2). Catalysed by phosphomannomutase / phosphoglucomutase: FIT61_04135.
  XTP => Xanthosine 5'-phosphate. XTP + H2O <=> Xanthosine 5'-phosphate + Diphosphate (R02720, EC 3.6.1.66). Catalysed by XTP/dITP diphosphohydrolase: rdgB.
  dIDP <=> dITP. ATP + dIDP <=> ADP + dITP (R03530, EC 2.7.4.6). Catalysed by nucleoside-diphosphate kinase: FIT61_02815.
  dITP => 2'-Deoxyinosine 5'-phosphate. dITP + H2O <=> 2'-Deoxyinosine 5'-phosphate + Diphosphate (R03531, EC 3.6.1.66). Catalysed by XTP/dITP diphosphohydrolase: rdgB.
  3'-AMP => Adenosine. 3'-AMP + H2O <=> Adenosine + Orthophosphate (R01562, EC 3.1.3.6). Catalysed by 5'/3'-nucleotidase: surE.
  Guanosine 3'-phosphate => Guanosine. Guanosine 3'-phosphate + H2O <=> Guanosine + Orthophosphate (R02148, EC 3.1.3.6). Catalysed by 5'/3'-nucleotidase: surE.
  Sulfate => Adenylyl sulfate. ATP + Sulfate <=> Diphosphate + Adenylyl sulfate (R00529, EC 2.7.7.4). Catalysed by sulfate adenylyltransferase subunit 1: FIT61_03620; sulfate adenylyltransferase subunit 2: cysD (FIT61_03615).

The pathway described above: Purine metabolism - Candidatus Methylopumilus rimovensis
KEGG pathway mrk00230
Class: Metabolism > Nucleotide metabolism

Modules complete in this genome:
  De novo purine biosynthesis, PRPP + glutamine => IMP (M00048)
  Adenine ribonucleotide biosynthesis, IMP => ADP,ATP (M00049)
